UMP biosynthesis via de novo pathway in Gordonia bronchialis DSM 43247

Class: Pyrimidine metabolism. Proteins placed by automatic annotation (unreviewed entries).

Sub-pathway: (S)-dihydroorotate from bicarbonate
Step 1 of 3: carbamoyl-phosphate synthase (glutamine-hydrolyzing) (EC 6.3.5.5); glutaminase (EC 3.5.1.2). Genes: carA (Gbro_2339, D0LCR1)
  hydrogencarbonate + L-glutamine + 2 ATP + H2O = carbamoyl phosphate + L-glutamate + 2 ADP + phosphate + 2 H(+) [RHEA:18633]
  L-glutamine + H2O = L-glutamate + NH4(+) [RHEA:15889]
Step 1 of 3: carbamoyl-phosphate synthase (glutamine-hydrolyzing) (EC 6.3.5.5); carbamoyl-phosphate synthase (ammonia) (EC 6.3.4.16). Genes: carB (Gbro_2340, D0LCR2)
  hydrogencarbonate + L-glutamine + 2 ATP + H2O = carbamoyl phosphate + L-glutamate + 2 ADP + phosphate + 2 H(+) [RHEA:18633]
  hydrogencarbonate + NH4(+) + 2 ATP = carbamoyl phosphate + 2 ADP + phosphate + 2 H(+) [RHEA:18029]
Step 2 of 3: aspartate carbamoyltransferase (EC 2.1.3.2). Genes: pyrB (Gbro_2336, D0LCQ8)
  carbamoyl phosphate + L-aspartate = N-carbamoyl-L-aspartate + phosphate + H(+) [RHEA:20013]
Step 3 of 3: dihydroorotase (EC 3.5.2.3). Genes: pyrC (Gbro_2337, D0LCQ9)
  (S)-dihydroorotate + H2O = N-carbamoyl-L-aspartate + H(+) [RHEA:24296]

Sub-pathway: orotate from (S)-dihydroorotate (quinone route)
Step 1 of 1: dihydroorotate dehydrogenase (quinone) (EC 1.3.5.2). Genes: pyrD (Gbro_2435, D0LDQ3)
  (S)-dihydroorotate + a quinone = orotate + a quinol [RHEA:30187]

Sub-pathway: UMP from orotate
Step 1 of 2: orotate phosphoribosyltransferase (EC 2.4.2.10). Genes: pyrE (Gbro_4069, D0L4L0)
  orotidine 5'-phosphate + diphosphate = orotate + 5-phospho-alpha-D-ribose 1-diphosphate [RHEA:10380]
Step 2 of 2: orotidine-5'-phosphate decarboxylase (EC 4.1.1.23). Genes: pyrF (Gbro_2341, D0LCR3)
  orotidine 5'-phosphate + H(+) = UMP + CO2 [RHEA:11596]
